Methylglyoxal Metabolism in Legionella quinlivanii CDC 1442 AUS E
Subsystem of EMBL GEMs Legionella quinlivanii CDC 1442 AUS E, a genome-scale metabolic model of Legionella quinlivanii CDC 1442 AUS E. It holds 4 reactions and 2 genes.
The model file names no subsystems; reactions are grouped by the subsystem or pathway that their identifiers have in BiGG, VMH, KEGG or MetaCyc, so a group may be only a fragment of its pathway.

reaction | equation | compartment | EC | gene rule | PMID
Hydroxyacylglutathione hydrolase | H2O + (R)-S-Lactoylglutathione => Reduced glutathione + H+ + D-Lactate | cytosol | 3.1.2.6 | WP_058508124.1 | -
Lacaldehyde reductase (R-propane-1,2-diol forming) | H+ + D-Lactaldehyde + NADH <=> (R)-Propane-1,2-diol + NAD+ | cytosol | 1.1.1.77 | - | -
Methylglyoxal synthase | Dihydroxyacetone phosphate => Methylglyoxal + Phosphate | cytosol | 4.2.3.3 | none (spontaneous) | -
Aldose reductase (methylglyoxal) | H+ + Methylglyoxal + NADPH => Acetol + NADP+ | cytosol | 1.1.1.- | WP_083499235.1 | -